Organism: Setaria italica
Source: MapMan bin assignment (PLAZA 5.0)

HDA9-PWR complex (4):
Seita.3G048100, Seita.7G023000, Seita.7G029600, Seita.9G040100

SNL-HDA19 complex (9):
Seita.3G117100, Seita.9G273100, Seita.4G231000, Seita.5G073400, Seita.4G042400, Seita.1G108200, Seita.1G037700, Seita.7G057100, Seita.6G118400

Subgroup 3 (7):
Seita.1G037700 Seita.3G226100 Seita.4G231000 Seita.5G190100 Seita.5G255900 Seita.6G118400 Seita.7G088900

MapMan bin: Chromatin organisation > post-translational histone modification > histone deacetylation > HD1 histone deacetylase family > class-I histone deacetylase activities
Identifier: 12.3.2.1.1
Parent bin: Chromatin organisation > post-translational histone modification > histone deacetylation > HD1 histone deacetylase family
Child terms with annotated genes: Chromatin organisation > post-translational histone modification > histone deacetylation > HD1 histone deacetylase family > class-I histone deacetylase activities > HDA9-PWR deacetylation complex (4); Chromatin organisation > post-translational histone modification > histone deacetylation > HD1 histone deacetylase family > class-I histone deacetylase activities > SNL-HDA19 histone deacetylase complex (9); Chromatin organisation > post-translational histone modification > histone deacetylation > HD1 histone deacetylase family > class-I histone deacetylase activities > histone deacetylase (HDA8) (7)
